Ascorbate and aldarate metabolism in Achromobacter insuavis AXX A
Subsystem of AGORA2 Achromobacter insuavis AXX A, a genome-scale metabolic model of Achromobacter insuavis AXX A, version 2.01. It holds 5 reactions and 6 genes.

1. 2-Dehydro-3-deoxy-L-arabinonate hydro-lyase (2DDPENTHL), EC 4.2.1.43
   2-Dehydro-3-deoxy-L-pentonate → 2,5-Dioxopentanoate + Water  (cytosol)
   Genes: Achromobacter_insuavis_AXX_A__.RAST.CDS.467

2. galactarate dehydratase (GALCTD), EC 4.2.1.42
   D-Galactarate → 5-Dehydro-4-deoxy-D-glucarate + Water  (cytosol)
   Genes: Achromobacter_insuavis_AXX_A__.RAST.CDS.5192

3. 5-Dehydro-4-deoxy-D-glucarate hydro-lyase (decarboxylating), irreversible (D4DGCDi)
   5-Dehydro-4-deoxy-D-glucarate + proton → 2,5-Dioxopentanoate + Carbon dioxide + Water  (cytosol)
   Genes: Achromobacter_insuavis_AXX_A__.RAST.CDS.5194 or Achromobacter_insuavis_AXX_A__.RAST.CDS.6304 or Achromobacter_insuavis_AXX_A__.RAST.CDS.6302

4. 5-dehydro-4-deoxyglucarate aldolase (GLCRAL), EC 4.1.2.20
   5-Dehydro-4-deoxy-D-glucarate → 2-Hydroxy-3-oxopropanoate + Pyruvate  (cytosol)
   Genes: Achromobacter_insuavis_AXX_A__.RAST.CDS.6104

5. 2-dehydro-3-deoxyglucarate aldolase (EC 4.1.2.20) (2DH3DGLCA)
   2-Hydroxy-3-oxopropanoate + Pyruvate ⇌ 2-Dehydro-3-deoxy-D-glucarate  (cytosol)
   Genes: Achromobacter_insuavis_AXX_A__.RAST.CDS.6104